Ligand: CDH3
Organism: Callithrix jacchus

Receptors in cell-cell communication lists:
- CDH3: listed by ConnectomeDB2025; inferred from the human pair; PMID 28045038